MapMan bin: Phytohormone action > brassinosteroid > conjugation and degradation
Species: Lolium perenne
Database: MapMan bin assignment (PLAZA 5.0)
Identifier: 11.3.3
Parent bin: Phytohormone action > brassinosteroid
Child terms with annotated genes: Phytohormone action > brassinosteroid > conjugation and degradation > brassinosteroid hydroxylase (CYP72B) (4)

Phytohormone action > brassinosteroid > conjugation and degradation > brassinosteroid hydroxylase (CYP72B) (4):
V3.Lp_chr2_0G3498, V3.Lp_chr3_0G1740, V3.Lp_chr6_0G6608, V3.Lp_chr7_0.1G8896
